A KEGG organism pathway
Organism: Acidianus brierleyi (Prokaryotes > Archaea > Thermoproteota > Acidianus)
Genes are placed on KEGG's reference pathway by orthology. The organism may not use every step.
Only part of this genome's gene assignments is listed here.

Reactions:
* dTDP-glucose => dTDP-4-oxo-6-deoxy-D-glucose. dTDP-glucose <=> dTDP-4-oxo-6-deoxy-D-glucose + H2O (R06513, EC 4.2.1.46). Catalysed by dTDP-glucose 4,6-dehydratase: rfbB (DFR85_12050).

The pathway described above: Acarbose and validamycin biosynthesis - Acidianus brierleyi
KEGG pathway abri00525
Class: Metabolism > Biosynthesis of other secondary metabolites
